A KEGG organism pathway
Organism: Agrilutibacter terrestris (Prokaryotes > Bacteria > other Gammaproteobacteria > Agrilutibacter)
Derived from the reference map by orthology, which does not show that the pathway is active here.

## Reactions
3-Chloro-2-methyldienelactone => 3-Chloro-2-methylmaleylacetate. 3-Chloro-2-methyldienelactone + H2O <=> 3-Chloro-2-methylmaleylacetate (R09220, EC 3.1.1.45). Catalysed by carboxymethylenebutenolidase: H8B22_12900, H8B22_13960.
2-Chloro-5-methyl-cis-dienelactone => 2-Chloro-5-methylmaleylacetate. 2-Chloro-5-methyl-cis-dienelactone + H2O <=> 2-Chloro-5-methylmaleylacetate (R09222, EC 3.1.1.45). Catalysed by carboxymethylenebutenolidase: H8B22_12900, H8B22_13960.

Name of this pathway: Toluene degradation - Agrilutibacter terrestris
KEGG pathway lsx00623
Class: Metabolism > Xenobiotics biodegradation and metabolism
